# Glutathione metabolism - Thioalkalivibrio nitratireducens
KEGG pathway tni00480
Organism: Thioalkalivibrio nitratireducens (Prokaryotes > Bacteria > other Gammaproteobacteria > Thioalkalivibrio)
Derived from the reference map by orthology, which does not show that the pathway is active here.
Class: Metabolism > Metabolism of other amino acids

Glutathione biosynthesis, glutamate => glutathione (module M00118, complete in this genome)
1) L-Glutamate => gamma-L-Glutamyl-L-cysteine. ATP + L-Glutamate + L-Cysteine <=> ADP + Orthophosphate + gamma-L-Glutamyl-L-cysteine (R00894, EC 6.3.2.2). Catalysed by glutamate---cysteine ligase: gshA_[H] (TVNIR_0275).
2) gamma-L-Glutamyl-L-cysteine => Glutathione. ATP + gamma-L-Glutamyl-L-cysteine + Glycine <=> ADP + Orthophosphate + Glutathione (R00497, EC 6.3.2.3). Catalysed by glutathione synthase: gshB_[H] (TVNIR_0311).

Further reactions
* 5-Oxoproline => L-Glutamate. ATP + 5-Oxoproline + 2 H2O <=> ADP + Orthophosphate + L-Glutamate (R00251, EC 3.5.2.9). Catalysed by 5-oxoprolinase (ATP-hydrolysing): TVNIR_1404.
* NADPH + Glutathione disulfide => NADP+ + Glutathione. 2 Glutathione + NADP+ <=> Glutathione disulfide + NADPH + H+ (R00115, EC 1.8.1.7). Catalysed by glutathione reductase (NADPH): gor_[H] (TVNIR_0807).
* Glutathione => Cys-Gly + L-Glutamate. Glutathione + H2O <=> Cys-Gly + L-Glutamate (R00494, EC 3.4.19.13). Catalysed by gamma-glutamyltranspeptidase / glutathione hydrolase: TVNIR_1315, TVNIR_3776.
* Cys-Gly => Glycine + L-Cysteine. Cys-Gly + H2O <=> L-Cysteine + Glycine (R00899, EC 3.4.11.1, 3.4.11.2). Catalysed by leucyl aminopeptidase: TVNIR_1535, pepA_[H] (TVNIR_3202); aminopeptidase N: pepN_[H] (TVNIR_3456).
* Glutathione + L-Amino acid => (5-L-Glutamyl)-L-amino acid + Cys-Gly. Glutathione + L-Amino acid <=> Cys-Gly + (5-L-Glutamyl)-L-amino acid (R01262, EC 2.3.2.2). Catalysed by gamma-glutamyltranspeptidase / glutathione hydrolase: TVNIR_1315, TVNIR_3776.
* RX + Glutathione => R-S-Glutathione. RX + Glutathione <=> Halide + R-S-Glutathione (R03522, EC 2.5.1.18). Catalysed by glutathione S-transferase: yliJ_[H] (TVNIR_2819).
* R-S-Glutathione => R-S-Cysteinylglycine + L-Glutamate. R-S-Glutathione + H2O <=> R-S-Cysteinylglycine + L-Glutamate (R03916, EC 2.3.2.2). Catalysed by gamma-glutamyltranspeptidase / glutathione hydrolase: TVNIR_1315, TVNIR_3776.
* R-S-Cysteinylglycine => S-Substituted L-cysteine + Glycine. R-S-Cysteinylglycine + H2O <=> S-Substituted L-cysteine + Glycine (R04951, EC 3.4.11.1, 3.4.11.2). Catalysed by leucyl aminopeptidase: TVNIR_1535, pepA_[H]; aminopeptidase N: pepN_[H].
* Glutathione => Glutathione disulfide. 2 Glutathione + ROOH <=> Glutathione disulfide + H2O + ROH (R12578, EC 1.11.1.27). Catalysed by glutathione-dependent peroxiredoxin: grxC_[C] (TVNIR_0808).
* NADP+ => NADPH. Isocitrate + NADP+ <=> 2-Oxoglutarate + CO2 + NADPH + H+ (R00267, EC 1.1.1.42). Catalysed by isocitrate dehydrogenase: icd_[H] (TVNIR_1576).
* NADP+ => NADPH. 6-Phospho-D-gluconate + NADP+ <=> D-Ribulose 5-phosphate + CO2 + NADPH + H+ (R01528, EC 1.1.1.44). Catalysed by 6-phosphogluconate dehydrogenase: gnd_[H] (TVNIR_2824).
* NADP+ => NADPH. beta-D-Glucose 6-phosphate + NADP+ <=> D-Glucono-1,5-lactone 6-phosphate + NADPH + H+ (R02736, EC 1.1.1.363, 1.1.1.49). Catalysed by glucose-6-phosphate 1-dehydrogenase: zwf_[H] (TVNIR_2825).
* Putrescine => Spermidine. S-Adenosylmethioninamine + Putrescine <=> 5'-Methylthioadenosine + Spermidine (R01920, EC 2.5.1.16). Catalysed by spermidine synthase: TVNIR_0379.
* Cadaverine => Aminopropylcadaverine. S-Adenosylmethioninamine + Cadaverine <=> 5'-Methylthioadenosine + Aminopropylcadaverine (R08359, EC 2.5.1.16). Catalysed by spermidine synthase: TVNIR_0379.

Modules complete in this genome
* Glutathione biosynthesis, glutamate => glutathione (M00118)
